Glycine biosynthesis in Parvibaculum lavamentivorans DS-1

Class: Amino-acid biosynthesis. Proteins placed by automatic annotation (unreviewed entries).

Sub-pathway: glycine from L-serine
Step 1 of 1: glycine hydroxymethyltransferase (EC 2.1.2.1). Genes: glyA (Plav_0608, A7HQP8), glyA (Plav_2908, A7HX82)
  (6R)-5,10-methylene-5,6,7,8-tetrahydrofolate + glycine + H2O = (6S)-5,6,7,8-tetrahydrofolate + L-serine [RHEA:15481]
